Heme O biosynthesis in Halomonas korlensis

Class: Porphyrin-containing compound metabolism. Proteins placed by automatic annotation (unreviewed entries).

Sub-pathway: heme O from protoheme
Step 1 of 1: heme o synthase (EC 2.5.1.141). Genes: cyoE (SAMN04487955_101160, A0A1I7F0Y5)
  heme b + (2E,6E)-farnesyl diphosphate + H2O = Fe(II)-heme o + diphosphate [RHEA:28070]
